Protein homeostasis > autophagy > nucleation complexes > regulatory component VPS30/ATG6
Oryza sativa Kitaake, MapMan bin assignment (PLAZA 5.0)

Identifier: 19.3.2.2
Parent bin: Protein homeostasis > autophagy > nucleation complexes

Genes assigned to this bin (3):
- OsKitaake01g280400
- OsKitaake03g116900
- OsKitaake03g269700
